Fatty acid biosynthesis in Vibrio nigripulchritudo

Class: Lipid metabolism. Proteins placed by automatic annotation (unreviewed entries).

Member: enoyl-[acyl-carrier-protein] reductase (NADH) (EC 1.3.1.9); trans-2-enoyl-CoA reductase (NAD(+)) (EC 1.3.1.44). Genes: fabV (VIBNI_A1108, U4K3W8)
  a 2,3-saturated acyl-[ACP] + NAD(+) = a (2E)-enoyl-[ACP] + NADH + H(+) [RHEA:10240]
  a 2,3-saturated acyl-CoA + NAD(+) = a (2E)-enoyl-CoA + NADH + H(+) [RHEA:18177]
Member: beta-ketoacyl-[acyl-carrier-protein] synthase III (EC 2.3.1.180). Genes: fabH (VIBNI_B1117, U4K6G9), fabH (VIBNI_A2363, U4KG68)
  malonyl-[ACP] + acetyl-CoA + H(+) = 3-oxobutanoyl-[ACP] + CO2 + CoA [RHEA:12080]
Member: 3-hydroxyacyl-[acyl-carrier-protein] dehydratase (EC 4.2.1.59); trans-2-decenoyl-[acyl-carrier-protein] isomerase (EC 5.3.3.14). Genes: fabA (VIBNI_A1780, U4K5L4)
  a (3R)-hydroxyacyl-[ACP] = a (2E)-enoyl-[ACP] + H2O [RHEA:13097]
  (3R)-hydroxydecanoyl-[ACP] = (2E)-decenoyl-[ACP] + H2O [RHEA:41860]
  (2E)-decenoyl-[ACP] = (3Z)-decenoyl-[ACP] [RHEA:23568]
Member: 3-oxoacyl-[acyl-carrier-protein] reductase (EC 1.1.1.100). Genes: fabG (VIBNI_A2361, U4K749)
  a (3R)-hydroxyacyl-[ACP] + NADP(+) = a 3-oxoacyl-[ACP] + NADPH + H(+) [RHEA:17397]
Member: beta-ketoacyl-[acyl-carrier-protein] synthase I (EC 2.3.1.41). Genes: fabB (VIBNI_A0781, U4K2S2)
  a fatty acyl-[ACP] + malonyl-[ACP] + H(+) = a 3-oxoacyl-[ACP] + holo-[ACP] + CO2 [RHEA:22836]
  (3Z)-decenoyl-[ACP] + malonyl-[ACP] + H(+) = 3-oxo-(5Z)-dodecenoyl-[ACP] + holo-[ACP] + CO2 [RHEA:54940]
Member: beta-ketoacyl-[acyl-carrier-protein] synthase I (EC 2.3.1.41); beta-ketoacyl-[acyl-carrier-protein] synthase II (EC 2.3.1.179). Genes: fabF (VIBNI_A2359, U4K6Z8)
  a fatty acyl-[ACP] + malonyl-[ACP] + H(+) = a 3-oxoacyl-[ACP] + holo-[ACP] + CO2 [RHEA:22836]
  (9Z)-hexadecenoyl-[ACP] + malonyl-[ACP] + H(+) = 3-oxo-(11Z)-octadecenoyl-[ACP] + holo-[ACP] + CO2 [RHEA:55040]
Other members. Genes: acpP (VIBNI_A2360, U4JZK9), VIBNI_A1157 (U4K3T2), accB (VIBNI_A3302, U4K9F1), VIBNI_B0750 (U4KIE5)
